MapMan bin: Photosynthesis > photophosphorylation > photosystem II > PS-II complex > component PsbX
Species: Eragrostis curvula
Database: MapMan bin assignment (PLAZA 5.0)
Identifier: 1.1.1.2.12
Parent bin: Photosynthesis > photophosphorylation > photosystem II > PS-II complex

Genes assigned to this bin (1):
- EJB05_10569
